Folate metabolism in Paeniclostridium sordellii UMC178
Subsystem of AGORA2 Paeniclostridium sordellii UMC178, a genome-scale metabolic model of Paeniclostridium sordellii UMC178, version 2.01. It holds 23 reactions and 17 genes.
Reactions are grouped by the subsystem they have in other AGORA2 strains.

1. 4-amino-4-deoxychorismate synthase, EC 2.6.1.85
   chorismate + L-glutamine -> 4-amino-4-deoxychorismate + L-glutamate  (cytoplasm)
   Genes: Paeniclostridium_sordellii_UMC178__.RAST.CDS.1010 or Paeniclostridium_sordellii_UMC178__.RAST.CDS.584 or Paeniclostridium_sordellii_UMC178__.RAST.CDS.1011

2. 4-aminobenzoate synthase, EC 4.1.3.38
   4-amino-4-deoxychorismate -> 4-Aminobenzoate + proton + Pyruvate  (cytoplasm)
   Genes: Paeniclostridium_sordellii_UMC178__.RAST.CDS.1012

3. dihydropteroate synthase, EC 2.5.1.15
   2-Amino-4-hydroxy-6-hydroxymethyl-7,8-dihydropteridine + 4-Aminobenzoate -> Dihydropteroate + Water  (cytoplasm)
   Genes: Paeniclostridium_sordellii_UMC178__.RAST.CDS.1015

4. dihydrofolate synthase, EC 6.3.2.12
   ATP + Dihydropteroate + L-glutamate -> ADP + 7,8-Dihydrofolate + proton + hydrogenphosphate  (cytoplasm)
   Genes: Paeniclostridium_sordellii_UMC178__.RAST.CDS.2869 and Paeniclostridium_sordellii_UMC178__.RAST.CDS.2869

5. dihydrofolate reductase, EC 1.5.1.3
   7,8-Dihydrofolate + Nicotinamide adenine dinucleotide phosphate <-> Folate + Nicotinamide adenine dinucleotide phosphate - reduced  (cytoplasm)
   Genes: Paeniclostridium_sordellii_UMC178__.RAST.CDS.693

6. Dihydrofolate Reductase, EC 1.5.1.3
   7,8-Dihydrofolate + proton + Nicotinamide adenine dinucleotide phosphate - reduced <-> Nicotinamide adenine dinucleotide phosphate + 5,6,7,8-Tetrahydrofolate  (cytoplasm)
   Genes: Paeniclostridium_sordellii_UMC178__.RAST.CDS.693

7. TetrahydrofolateL-glutamate gamma-ligase (ADP-forming), EC 6.3.2.17
   ATP + L-glutamate + 5,6,7,8-Tetrahydrofolate -> ADP + proton + hydrogenphosphate + Tetrahydrofolyl-[Glu](2)  (cytoplasm)
   Genes: Paeniclostridium_sordellii_UMC178__.RAST.CDS.2869 and Paeniclostridium_sordellii_UMC178__.RAST.CDS.2869

8. Formate-Tetrahydrofolate Ligase, EC 6.3.2.17
   ATP + Formate + 5,6,7,8-Tetrahydrofolate -> 10-Formyltetrahydrofolate + ADP + hydrogenphosphate  (cytoplasm)
   Genes: Paeniclostridium_sordellii_UMC178__.RAST.CDS.3027

9. Folylpolyglutamate Synthetase (10Fthf), EC 6.3.2.17
   10-Formyltetrahydrofolate + ATP + 4 L-glutamate -> 10-formyltetrahydrofolate-[Glu](5) + ADP + 3 Water + proton + hydrogenphosphate  (cytoplasm)
   Genes: Paeniclostridium_sordellii_UMC178__.RAST.CDS.2869 and Paeniclostridium_sordellii_UMC178__.RAST.CDS.2869

10. Methenyltetrahydrofolate Cyclohydrolase, EC 3.5.4.9
   Water + 5,10-Methenyltetrahydrofolate <-> 10-Formyltetrahydrofolate + proton  (cytoplasm)
   Genes: Paeniclostridium_sordellii_UMC178__.RAST.CDS.3027 or (Paeniclostridium_sordellii_UMC178__.RAST.CDS.3029 and Paeniclostridium_sordellii_UMC178__.RAST.CDS.3029)

11. Glutamate formiminotransferase (EC 2.1.2.5) @ Glutamate formyltransferase
   5-Formiminotetrahydrofolate + L-glutamate <-> N-Formimidoyl-L-glutamate + proton + 5,6,7,8-Tetrahydrofolate  (cytoplasm)
   Genes: Paeniclostridium_sordellii_UMC178__.RAST.CDS.157

12. dihydropteroate synthase, EC 2.5.1.15
   2-Amino-4-hydroxy-6-hydroxymethyl-7,8-dihydropteridine diphosphate + 4-Aminobenzoate -> Dihydropteroate + Diphosphate  (cytoplasm)
   Genes: Paeniclostridium_sordellii_UMC178__.RAST.CDS.1015

13. alkaline phosphatase (Dihydroneopterin), EC 3.1.3.1
   7,8-dihydroneopterin 3-triphosphate(4-) + 3 Water -> Dihydroneopterin + 2 proton + 3 hydrogenphosphate  (cytoplasm)

14. dihydroneopterin aldolase, EC 4.1.2.25
   Dihydroneopterin -> 2-Amino-4-hydroxy-6-hydroxymethyl-7,8-dihydropteridine + glycolaldehyde  (cytoplasm)
   Genes: Paeniclostridium_sordellii_UMC178__.RAST.CDS.1016

15. 2-amino-4-hydroxy-6-hydroxymethyldihydropteridine diphosphokinase, EC 2.7.6.3
   2-Amino-4-hydroxy-6-hydroxymethyl-7,8-dihydropteridine + ATP -> 2-Amino-4-hydroxy-6-hydroxymethyl-7,8-dihydropteridine diphosphate + AMP + proton  (cytoplasm)
   Genes: Paeniclostridium_sordellii_UMC178__.RAST.CDS.1017

16. Formiminotetrahydrofolate Cyclodeaminase (Ec 4.3.1.4), EC 3.2.1.18
   5-Formiminotetrahydrofolate + 2 proton <-> 5,10-Methenyltetrahydrofolate + Ammonium  (cytoplasm)
   Genes: Paeniclostridium_sordellii_UMC178__.RAST.CDS.3028 or Paeniclostridium_sordellii_UMC178__.RAST.CDS.159

17. Methylenetetrahydrofolate Dehydrogenase (NADP), EC 1.5.1.5
   5,10-Methylenetetrahydrofolate + Nicotinamide adenine dinucleotide phosphate <-> 5,10-Methenyltetrahydrofolate + Nicotinamide adenine dinucleotide phosphate - reduced  (cytoplasm)
   Genes: Paeniclostridium_sordellii_UMC178__.RAST.CDS.3029 and Paeniclostridium_sordellii_UMC178__.RAST.CDS.3029

18. 5-Formethyltetrahydrofolate Cyclo-Ligase, EC 6.3.3.2
   5-formyltetrahydrofolate(2-) + ATP -> ADP + 5,10-Methenyltetrahydrofolate + hydrogenphosphate  (cytoplasm)
   Genes: Paeniclostridium_sordellii_UMC178__.RAST.CDS.3

19. methylenetetrahydrofolate reductase NADPH2, EC 1.5.1.20
   5-Methyltetrahydrofolate + Nicotinamide adenine dinucleotide phosphate <-> 2 proton + 5,10-Methylenetetrahydrofolate + Nicotinamide adenine dinucleotide phosphate - reduced  (cytoplasm)
   Genes: Paeniclostridium_sordellii_UMC178__.RAST.CDS.3031

20. GTP 7, 8-8, 9-Dihydrolase, EC 3.5.4.16
   GTP + Water -> Formamidopyrimidine nucleoside triphosphate  (cytoplasm)
   Genes: Paeniclostridium_sordellii_UMC178__.RAST.CDS.1014

21. Formamidopyrimidine Nucleoside Triphosphate 7, 8-8, 9-Dihydrolase, EC 3.5.4.16
   Formamidopyrimidine nucleoside triphosphate + Water -> 2,5-Diaminopyrimidine nucleoside triphosphate + Formate + proton  (cytoplasm)
   Genes: Paeniclostridium_sordellii_UMC178__.RAST.CDS.1014

22. GTP 7, 8-8, 9-Dihydrolase, EC 3.5.4.16
   2,5-Diaminopyrimidine nucleoside triphosphate -> 2,5-Diamino-6-(5-triphosphoryl-3,4-trihydroxy-2-oxopentyl)- amino-4-oxopyrimidine  (cytoplasm)
   Genes: Paeniclostridium_sordellii_UMC178__.RAST.CDS.1014

23. 2-Amino-4-Hydroxy-6- (Erythro-1, 2, 3-Trihydroxypropyl) Dihydropteridine Triphosphate 7, 8-8, 9-Dihydrolase, EC 3.5.4.16
   7,8-dihydroneopterin 3-triphosphate(4-) + Water -> 2,5-Diamino-6-(5-triphosphoryl-3,4-trihydroxy-2-oxopentyl)- amino-4-oxopyrimidine  (cytoplasm)
   Genes: Paeniclostridium_sordellii_UMC178__.RAST.CDS.1014